N(7)-methylguanine-tRNA biosynthesis in Duganella callida

Class: tRNA modification. Proteins placed by automatic annotation (unreviewed entries).

Member: tRNA (guanine(46)-N(7))-methyltransferase (EC 2.1.1.33). Genes: trmB (E4L98_21850, A0A4Y9S6J1)
  guanosine(46) in tRNA + S-adenosyl-L-methionine = N(7)-methylguanosine(46) in tRNA + S-adenosyl-L-homocysteine [RHEA:42708]
